# One carbon pool by folate - Tenacibaculum polynesiense
KEGG pathway tpoy00670
Organism: Tenacibaculum polynesiense (Prokaryotes > Bacteria > Bacteroidota > Tenacibaculum)
The steps and any description are KEGG's general ones. This genome's genes are matched to them by orthology.
Only part of this genome's gene assignments is listed here.
Class: Metabolism > Metabolism of cofactors and vitamins

C1-unit interconversion, prokaryotes (module M00140, complete in this genome)
1. Tetrahydrofolate <=> 5,10-Methylenetetrahydrofolate. 5,10-Methylenetetrahydrofolate + Glycine + H2O <=> Tetrahydrofolate + L-Serine (R00945, EC 2.1.2.1). Catalysed by glycine hydroxymethyltransferase: glyA (T19A14A_2069).
2. 5,10-Methylenetetrahydrofolate <=> 5,10-Methenyltetrahydrofolate. 5,10-Methylenetetrahydrofolate + NADP+ <=> 5,10-Methenyltetrahydrofolate + NADPH (R01220, EC 1.5.1.5). Catalysed by methylenetetrahydrofolate dehydrogenase (NADP+) / methenyltetrahydrofolate cyclohydrolase: folD (T19A14A_1830).
3. 5,10-Methenyltetrahydrofolate <=> 10-Formyltetrahydrofolate. 5,10-Methenyltetrahydrofolate + H2O <=> 10-Formyltetrahydrofolate + H+ (R01655, EC 3.5.4.9). Catalysed by methylenetetrahydrofolate dehydrogenase (NADP+) / methenyltetrahydrofolate cyclohydrolase: folD.
4. 10-Formyltetrahydrofolate <=> Tetrahydrofolate. Tetrahydrofolate + Formate + ATP <=> ADP + Orthophosphate + 10-Formyltetrahydrofolate (R00943, EC 6.3.4.3). Catalysed by formate--tetrahydrofolate ligase: fhs (T19A14A_0589).

Methionine degradation (module M00035, partly present)
1. L-Methionine => S-Adenosyl-L-methionine. Orthophosphate + Diphosphate + S-Adenosyl-L-methionine <=> ATP + L-Methionine + H2O (R00177, EC 2.5.1.6). Catalysed by S-adenosylmethionine synthetase: metK (T19A14A_0932).
2. S-Adenosyl-L-methionine => S-Adenosyl-L-homocysteine. Reaction R04858.
3. S-Adenosyl-L-homocysteine => L-Homocysteine. S-Adenosyl-L-homocysteine + H2O <=> Adenosine + L-Homocysteine (R00192, EC 3.13.2.1). Catalysed by adenosylhomocysteinase: ahcY (T19A14A_3480).
4. L-Serine + L-Homocysteine => L-Cystathionine. L-Serine + L-Homocysteine <=> L-Cystathionine + H2O (R01290, EC 4.2.1.22). Catalysed by cystathionine beta-synthase: T19A14A_2373, T19A14A_2387.

Further reactions
- 5-Methyltetrahydrofolate <=> Tetrahydrofolate. 5-Methyltetrahydrofolate + L-Homocysteine <=> Tetrahydrofolate + L-Methionine (R00946, EC 2.1.1.13). Catalysed by 5-methyltetrahydrofolate--homocysteine methyltransferase: metHb (T19A14A_0915).
- Tetrahydrofolate <=> 5,10-Methylenetetrahydrofolate. [Protein]-S8-aminomethyldihydrolipoyllysine + Tetrahydrofolate <=> Dihydrolipoylprotein + 5,10-Methylenetetrahydrofolate + Ammonia (R04125, EC 2.1.2.10). Catalysed by glycine cleavage system T protein (aminomethyltransferase): gcvT (T19A14A_1924).
- Dihydrofolate <=> Tetrahydrofolate. Tetrahydrofolate + NAD+ <=> Dihydrofolate + NADH + H+ (R00936, EC 1.5.1.3). Catalysed by dihydrofolate reductase: dfrA (T19A14A_3430).
- Dihydrofolate <=> Tetrahydrofolate. Tetrahydrofolate + NADP+ <=> Dihydrofolate + NADPH + H+ (R00939, EC 1.5.1.3). Catalysed by dihydrofolate reductase: dfrA.
- 5,10-Methenyltetrahydrofolate => Folinic acid. Folinic acid <=> 5,10-Methenyltetrahydrofolate + H2O (R02300, EC 2.1.2.10). Catalysed by glycine cleavage system T protein (aminomethyltransferase): gcvT.
- 5,10-Methenyltetrahydrofolate => Tetrahydrofolate. 5'-Phosphoribosylglycinamide + 5,10-Methenyltetrahydrofolate + H2O <=> 5'-Phosphoribosyl-N-formylglycinamide + Tetrahydrofolate (R04326, EC 2.1.2.2). Catalysed by phosphoribosylglycinamide formyltransferase 1: purN (T19A14A_0320).
- 10-Formyltetrahydrofolate <=> Tetrahydrofolate. 10-Formyltetrahydrofolate + 5'-Phosphoribosylglycinamide <=> Tetrahydrofolate + 5'-Phosphoribosyl-N-formylglycinamide (R04325, EC 2.1.2.2). Catalysed by phosphoribosylglycinamide formyltransferase 1: purN.
- 10-Formyltetrahydrofolate <=> Tetrahydrofolate. 10-Formyltetrahydrofolate + 1-(5'-Phosphoribosyl)-5-amino-4-imidazolecarboxamide <=> Tetrahydrofolate + 1-(5'-Phosphoribosyl)-5-formamido-4-imidazolecarboxamide (R04560, EC 2.1.2.3). Catalysed by phosphoribosylaminoimidazolecarboxamide formyltransferase / IMP cyclohydrolase: purH (T19A14A_0529).
- Folate => Tetrahydrofolate. Tetrahydrofolate + 2 NAD+ <=> Folate + 2 NADH + 2 H+ (R00937, EC 1.5.1.3). Catalysed by dihydrofolate reductase: dfrA.
- Folate => Tetrahydrofolate. Tetrahydrofolate + 2 NADP+ <=> Folate + 2 NADPH + 2 H+ (R00940, EC 1.5.1.3). Catalysed by dihydrofolate reductase: dfrA.
- Folate <=> Dihydrofolate. Dihydrofolate + NAD+ <=> Folate + NADH + H+ (R02235, EC 1.5.1.3). Catalysed by dihydrofolate reductase: dfrA.
- Folate <=> Dihydrofolate. Dihydrofolate + NADP+ <=> Folate + NADPH + H+ (R02236, EC 1.5.1.3). Catalysed by dihydrofolate reductase: dfrA.

Other genes on the map
- lpdA (T19A14A_2632): dihydrolipoyl dehydrogenase [K00382; EC 1.8.1.4]
- odhL (T19A14A_3154): dihydrolipoyl dehydrogenase [K00382; EC 1.8.1.4]
- gcvH (T19A14A_3569): glycine cleavage system H protein [K02437]

Modules complete in this genome
- C1-unit interconversion, prokaryotes (M00140)
